Organism: Davidia involucrata
Source: MapMan bin assignment (PLAZA 5.0)

Genes assigned to this bin (5):
Dinv09516 Dinv44919 Dinv07111 Dinv39191 Dinv24375

MapMan bin: Amino acid metabolism > biosynthesis > aspartate family > aspartate-derived amino acids > isoleucine > valine/leucine/isoleucine aminotransferase
Identifier: 4.1.2.2.8.6
Parent bin: Amino acid metabolism > biosynthesis > aspartate family > aspartate-derived amino acids > isoleucine
